pyridoxal 5'-phosphate salvage II (plants)

Organism: Rosa multiflora
Source: RmultifloraCyc enzyme list, placed on PMN pathways by enzyme name (computationally predicted pathway/genome database)

Identifier: PWY-7204
Synonyms: vitamin B6 salvage (plants)
Pathway class: Vitamin B6 Biosynthesis
Evidence in the reference record: computational

Summary (from the reference record of this pathway):
Vitamin B6 is a group term for pyridoxal (PL), pyridoxine (PN), pyridoxamine (PM) and their 5'-phosphorylated derivatives pyridoxal 5'-phosphate (PLP), pyridoxine 5'-phosphate (PNP) and pyridoxamine 5'-phosphate (PMP) which are also referred to as vitamers. Plants, fungi and bacteria possess the biosynthetic capability to produce vitamin B6 via a de novo PLP biosynthesis [PMID 17822383] however auxotrophic organisms such as mammalians require the external uptake of the non-phosphorylated vitamers which are then being converted to PLP in the intracellular vitamin B6 salvage pathway [PMID 15483325]. Pyridoxal 5'-phosphate is considered the active form of vitamin B6 and is involved as essential cofactor in amino acid biosynthetic pathways [PMID 7840669] [PMID 11402193] [PMID 11344332] and a diversity of other enzymatic reactions [PMID 17512961] [PMID 19145213]. In plants, PLP is known as cofactor of various key enzymes which play a role in ethylene biosynthesis [PMID 10557240], chlorophyll and tetrapyrrole synthesis [PMID 12767809], de novo sphingolipid biosynthesis [PMID 11171191] and carbohydrate metabolism [PMID 6778873]. Moreover, vitamers have been shown to have antioxidant properties impeding the formation of reactive oxygen species (ROS) and are considered to be involved in stress response pathways [PMID 10687384] [PMID 17227548] [PMID 19903353] [PMID 19145213]. The vitamin B6 salvage pathway for plants is very similar to the bacterial variant (see pyridoxal 5'-phosphate salvage I). Three enzymes from plants catalyzing main reactions in the salvage pathway have been characterized so far. The non-phophorylated vitamers PL, PN, and PM are phosphorylated to PLP, PNP, and PMP through pyridoxal kinase(s). So far the phosphorylation of pyridoxal to pyridoxal 5'-phosphate has been demonstrated in wheat and Arabidopsis. Although not tested as substrates in these experiments it is expected that the pyridoxal kinase works likewise with pyridoxine and pyridoxamine [PMID 12244454] [PMID 15499907]. The reverse reactions catalyzed by phosphatases have been suggested based on homologues of microbial and animal genes that exist in plant genomes but no enzymes have been reported yet. The formed phosphorylated vitamers, i.e. pyridoxine 5'-phosphate and pyridoxamine 5'-phosphate are converted to pyridoxal 5'-phosphate by the catalytic action of pyridoxine/pyrimidine 5'-phosphate oxidases [PMID 17224143] [PMID 7138019]. In addition, a pyridoxal reductase from Arabidopsis has been purified that catalyzes the NADPH-dependent reduction of pyridoxal to pyridoxine [PMID 21533842]. Hence, it appears that plants, with the vitamin B6 salvage pathway, maintain pools of the various vitamers and possess the ability to generate and recycle non-phosphorylated and phosphorylated forms which upon demand generate the active vitamin B6 pyridoxal 5'-phosphate.

Steps:
1. pyridoxine 5'-phosphate + H2O => pyridoxine + phosphate (EC 3.1.3.74; RXN-14181; location: periplasm (sensu Gram-negative Bacteria))
   no enzyme is linked to this step in the database
   follows step 2
2. ATP + pyridoxine => H+ + ADP + pyridoxine 5'-phosphate (EC 2.7.1.35; PNKIN-RXN)
   no enzyme is linked to this step in the database
   follows step 3, 4
3. dioxygen + pyridoxine 5'-phosphate => hydrogen peroxide + pyridoxal 5'-phosphate (EC 1.4.3.5; PNPOXI-RXN)
   enzyme: pyridoxine 5'-phosphate oxidase, encoded by RMU_SC0007826.1_G000003, RMU_SSC0000368.1_G000051, RMU_CO8471315.1_G000001
   follows step 4, 5
4. H+ + NADPH + pyridoxal <=> NADP+ + pyridoxine (EC 1.1.1.65; PYRIDOXINE-4-DEHYDROGENASE-RXN)
   enzyme: pyridoxine 4-dehydrogenase, encoded by RMU_SC0014904.1_G000007, RMU_SC0000110.1_G000046, RMU_CO8259875.1_G000001, RMU_SC0003885.1_G000012, RMU_CO8302601.1_G000001, RMU_SC0012706.1_G000003
   follows step 5
5. pyridoxal + ATP => pyridoxal 5'-phosphate + H+ + ADP (EC 2.7.1.35; PYRIDOXKIN-RXN)
   enzyme: pyridoxal kinase, encoded by RMU_SC0028505.1_G000001, RMU_SC0003832.1_G000001, RMU_CO8403203.1_G000001
   follows step 9, 3
6. pyridoxamine 5'-phosphate + H2O => pyridoxamine + phosphate (EC 3.1.3.74; RXN-14046)
   no enzyme is linked to this step in the database
   follows step 8, 7
7. ATP + pyridoxamine => H+ + ADP + pyridoxamine 5'-phosphate (EC 2.7.1.35; PYRAMKIN-RXN)
   no enzyme is linked to this step in the database
   follows step 8
8. dioxygen + H2O + pyridoxamine 5'-phosphate => ammonium + hydrogen peroxide + pyridoxal 5'-phosphate (EC 1.4.3.5; PMPOXI-RXN)
   enzyme: pyridoxamine 5'-phosphate oxidase, encoded by RMU_SC0007826.1_G000003, RMU_SSC0000368.1_G000051, RMU_CO8471315.1_G000001
   follows step 6
9. pyridoxal 5'-phosphate + H2O => pyridoxal + phosphate (EC 3.1.3.74; 3.1.3.74-RXN; location: periplasm (sensu Gram-negative Bacteria), cytosol)
   enzyme: pyridoxal phosphatase, encoded by RMU_SC0001272.1_G000011, RMU_SC0040832.1_G000001, RMU_SC0042868.1_G000002, RMU_SC0008647.1_G000015, RMU_SC0003480.1_G000006, RMU_SC0003722.1_G000037, RMU_SC0011240.1_G000009, RMU_SC0004711.1_G000016, RMU_SC0005201.1_G000001
   follows step 5, 3

Genes (21): RMU_SC0007826.1_G000003, RMU_SSC0000368.1_G000051, RMU_CO8471315.1_G000001, RMU_SC0014904.1_G000007, RMU_SC0000110.1_G000046, RMU_CO8259875.1_G000001, RMU_SC0003885.1_G000012, RMU_CO8302601.1_G000001, RMU_SC0012706.1_G000003, RMU_SC0028505.1_G000001, RMU_SC0003832.1_G000001, RMU_CO8403203.1_G000001, RMU_SC0001272.1_G000011, RMU_SC0040832.1_G000001, RMU_SC0042868.1_G000002, RMU_SC0008647.1_G000015, RMU_SC0003480.1_G000006, RMU_SC0003722.1_G000037, RMU_SC0011240.1_G000009, RMU_SC0004711.1_G000016, RMU_SC0005201.1_G000001
